MapMan bin: RNA biosynthesis > RNA polymerase I-dependent transcription > TFIf basal transcription factor heterodimer
Species: Helianthus annuus
Database: MapMan bin assignment (PLAZA 5.0)
Identifier: 15.2.5
Parent bin: RNA biosynthesis > RNA polymerase I-dependent transcription
Child terms with annotated genes: RNA biosynthesis > RNA polymerase I-dependent transcription > TFIf basal transcription factor heterodimer > large subunit (1)

RNA biosynthesis > RNA polymerase I-dependent transcription > TFIf basal transcription factor heterodimer > large subunit (1):
- HanXRQChr10g0312341
